UMP biosynthesis via salvage pathway in Aminipila luticellarii

Class: Pyrimidine metabolism. Proteins placed by automatic annotation (unreviewed entries).

Sub-pathway: UMP from uracil
Step 1 of 1: uracil phosphoribosyltransferase (EC 2.4.2.9). Genes: upp (EQM06_01145, A0A410PSH5)
  UMP + diphosphate = 5-phospho-alpha-D-ribose 1-diphosphate + uracil [RHEA:13017]

Sub-pathway: UMP from uridine
Step 1 of 1: uridine/cytidine kinase (EC 2.7.1.48). Genes: udk (EQM06_00210, A0A410PS73)
  cytidine + ATP = CMP + ADP + H(+) [RHEA:24674]
  uridine + ATP = UMP + ADP + H(+) [RHEA:16825]
